Arginine and proline metabolism in Lactobacillus mulieris
Subsystem of 2508708.3 (emmamglass/ProbioticsAndWomensHealth), a genome-scale metabolic model of Lactobacillus mulieris. It holds 7 reactions and 10 genes.
The model file names no subsystems; reactions are grouped by the subsystem or pathway that their identifiers have in BiGG, VMH, KEGG or MetaCyc, so a group may be only a fragment of its pathway.
The model names genes by KEGG entries, such as lje:BUE77_06900. These are probably homologs, not this organism's own genes.

- Ornithine + Carbamoylphosphate -> Citrulline + Phosphate + H+ in the cytosol. Carbamoyl-phosphate:L-ornithine carbamoyltransferase (EC 2.1.3.3), encoded by lje:BUE77_06900 or stq:Spith_0607.
- H2O + L-Arginine -> NH3 + Citrulline in the cytosol. ARGININE-DEIMINASE-RXN (EC 3.5.3.6), encoded by lje:BUE77_06890.
- Ornithine + H+ -> CO2 + Putrescine in the cytosol. Ornithine Decarboxylase (EC 4.1.1.17), encoded by lje:BUE77_07185.
- Acetyl-CoA + Putrescine -> N-Acetylputrescine + CoA + H+ in the cytosol. Acetyl-Coa:Putrescine N-Acetyltransferase (EC 2.3.1.57), encoded by mare:EJ994_03705 or lwi:UE46_02515.
- 4-Guanidinobutanamide + H2O -> 4-Guanidinobutanoate + NH3 in the cytosol. 4-Guanidinobutanamide amidohydrolase (EC 3.5.1.4), encoded by vei:Veis_0353 or lagg:B0E33_10030.
- Allophanate + H2O + 3 H+ -> 2 CO2 + 2 NH3 in the cytosol. Urea-1-carboxylate amidohydrolase (EC 3.5.1.54), encoded by ndp:E2C04_14660.
- Ornithine -> L-Proline + NH3 in the cytosol. L-Ornithine Ammonia-Lyase (Cyclizing; L-Proline-Forming) (EC 4.3.1.12), encoded by car:cauri_1343.